A KEGG organism pathway
Organism: Sandaracinobacteroides saxicola (Prokaryotes > Bacteria > Alphaproteobacteria > Sandaracinobacteroides)
Genes are placed on KEGG's reference pathway by orthology. The organism may not use every step.

Reaction sequence 1:
1) Pantothenate => D-4'-Phosphopantothenate. ATP + Pantothenate <=> ADP + D-4'-Phosphopantothenate (R03018, EC 2.7.1.33). Catalysed by type III pantothenate kinase: H3309_10565.
2) D-4'-Phosphopantothenate => (R)-4'-Phosphopantothenoyl-L-cysteine. CTP + D-4'-Phosphopantothenate + L-Cysteine <=> CMP + Diphosphate + (R)-4'-Phosphopantothenoyl-L-cysteine (R04231, EC 6.3.2.5). Catalysed by phosphopantothenoylcysteine decarboxylase / phosphopantothenate---cysteine ligase: H3309_15625.
3) (R)-4'-Phosphopantothenoyl-L-cysteine => Pantetheine 4'-phosphate. (R)-4'-Phosphopantothenoyl-L-cysteine <=> Pantetheine 4'-phosphate + CO2 (R03269, EC 4.1.1.36). Catalysed by phosphopantothenoylcysteine decarboxylase / phosphopantothenate---cysteine ligase: H3309_15625.
4) Pantetheine 4'-phosphate <=> Dephospho-CoA. ATP + Pantetheine 4'-phosphate <=> Diphosphate + Dephospho-CoA (R03035, EC 2.7.7.3). Catalysed by pantetheine-phosphate adenylyltransferase: coaD (H3309_06465).
5) Dephospho-CoA => CoA. ATP + Dephospho-CoA <=> ADP + CoA (R00130, EC 2.7.1.24). Catalysed by dephospho-CoA kinase: coaE (H3309_15770).

Reaction sequence 2 (genes listed for only part of it):
1) L-Valine <=> 3-Methyl-2-oxobutanoic acid. L-Valine + 2-Oxoglutarate <=> 3-Methyl-2-oxobutanoic acid + L-Glutamate (R01214, EC 2.6.1.42). Catalysed by branched-chain amino acid aminotransferase: H3309_05700.
2) 3-Methyl-2-oxobutanoic acid => 2-Dehydropantoate. 5,10-Methylenetetrahydrofolate + 3-Methyl-2-oxobutanoic acid + H2O <=> Tetrahydrofolate + 2-Dehydropantoate (R01226, EC 2.1.2.11). Catalysed by 3-methyl-2-oxobutanoate hydroxymethyltransferase: panB (H3309_05560).
3) 2-Dehydropantoate <=> (R)-Pantoate. (R)-Pantoate + NADP+ <=> 2-Dehydropantoate + NADPH + H+ (R02472, EC 1.1.1.169). Catalysed by 2-dehydropantoate 2-reductase: H3309_07410.
4) New starting compound: L-Aspartate => beta-Alanine. Reaction R00489. No gene is listed for this step.
5) (R)-Pantoate + beta-Alanine => Pantothenate. ATP + (R)-Pantoate + beta-Alanine <=> AMP + Diphosphate + Pantothenate (R02473, EC 6.3.2.1). Catalysed by pantoate--beta-alanine ligase: H3309_05355.

Further reactions:
* 3-Aminopropanal => beta-Alanine. 3-Aminopropanal + NAD+ + H2O <=> beta-Alanine + NADH + H+ (R00904, EC 1.2.1.3). Catalysed by aldehyde dehydrogenase (NAD+): H3309_11305.
* Pantetheine 4'-phosphate <=> Dephospho-CoA. Dephospho-CoA + H2O <=> Pantetheine 4'-phosphate + AMP (R03036, EC 3.6.1.9). Catalysed by nucleoside triphosphate diphosphatase: mazG (H3309_07540).
* CoA + Apo-[acyl-carrier protein] => Acyl-carrier protein + Adenosine 3',5'-bisphosphate. CoA + Apo-[acyl-carrier protein] <=> Adenosine 3',5'-bisphosphate + Acyl-carrier protein (R01625, EC 2.7.8.7). Catalysed by holo-[acyl-carrier protein] synthase: H3309_09835.
* Pyruvate => (S)-2-Acetolactate. (S)-2-Acetolactate + CO2 <=> 2 Pyruvate (R00226, EC 2.2.1.6). Catalysed by acetolactate synthase I/II/III large subunit: H3309_00080, H3309_00335; acetolactate synthase I/III small subunit: ilvN (H3309_00070).
* (S)-2-Acetolactate => (R)-2,3-Dihydroxy-3-methylbutanoate. (R)-2,3-Dihydroxy-3-methylbutanoate + NADP+ <=> (S)-2-Acetolactate + NADPH + H+ (R04439, EC 1.1.1.86). Catalysed by ketol-acid reductoisomerase: ilvC (H3309_00060).
* (R)-2,3-Dihydroxy-3-methylbutanoate => 3-Methyl-2-oxobutanoic acid. (R)-2,3-Dihydroxy-3-methylbutanoate <=> 3-Methyl-2-oxobutanoic acid + H2O (R04441, EC 4.2.1.9). Catalysed by dihydroxy-acid dehydratase: ilvD (H3309_03245).
* Pantetheine => Pantetheine 4'-phosphate. ATP + Pantetheine <=> ADP + Pantetheine 4'-phosphate (R02971, EC 2.7.1.33). Catalysed by type III pantothenate kinase: H3309_10565.
* N-((R)-Pantothenoyl)-L-cysteine => (R)-4'-Phosphopantothenoyl-L-cysteine. ATP + N-((R)-Pantothenoyl)-L-cysteine <=> ADP + (R)-4'-Phosphopantothenoyl-L-cysteine (R04391, EC 2.7.1.33). Catalysed by type III pantothenate kinase: H3309_10565.

This pathway is Pantothenate and CoA biosynthesis - Sandaracinobacteroides saxicola.
KEGG pathway sand00770
Class: Metabolism > Metabolism of cofactors and vitamins

Modules complete in this genome:
* Valine/isoleucine biosynthesis, pyruvate => valine / 2-oxobutanoate => isoleucine (M00019)
* Coenzyme A biosynthesis, pantothenate => CoA (M00120)
